Regulon: Scf01048.g23448 targets
Species: Utricularia gibba
Database: PlantRegMap
Method: promoter scan with the factor's binding motif, no further support

Genes with the motif in their promoter (236):
ctg09981.g26588, ctg13694.g26945, ctg14860.g27035, ctg15220.g27058, ctg15220.g27059, ctg17348.g27186, ctg17348.g27187, ctg22098.g27469, ctg27911.g27689, ctg27911.g27690, ctg35634.g27961, ctg35634.g27962, ctg39237.g28059, ctg41906.g28124, Scf00001.g103, Scf00001.g182, Scf00001.g183, Scf00001.g282, Scf00001.g304, Scf00001.g381, Scf00001.g382, Scf00002.g485, Scf00003.g737, Scf00004.g773, Scf00004.g774,
Scf00005.g962, Scf00008.g1401, Scf00008.g1402, Scf00010.g1658, Scf00010.g1695, Scf00013.g1960, Scf00014.g2068, Scf00017.g2465, Scf00018.g2589, Scf00018.g2614, Scf00018.g2615, Scf00019.g2682, Scf00019.g2746, Scf00020.g2807, Scf00020.g2808, Scf00022.g3014, Scf00022.g3015, Scf00028.g3562, Scf00028.g3584, Scf00030.g3815, Scf00031.g3936, Scf00032.g3964, Scf00034.g4113, Scf00035.g4218, Scf00036.g4344,
Scf00036.g4345, Scf00036.g4360, Scf00039.g4541, Scf00039.g4594, Scf00040.g4672, Scf00040.g4681, Scf00042.g4869, Scf00044.g5012, Scf00045.g5108, Scf00045.g5109, Scf00046.g5171, Scf00047.g5207, Scf00051.g5520, Scf00052.g5597, Scf00056.g5874, Scf00057.g5947, Scf00057.g5990, Scf00062.g6321, Scf00064.g6467, Scf00070.g6782, Scf00071.g6823, Scf00071.g6840, Scf00073.g6945, Scf00077.g7170, Scf00079.g7319,
Scf00080.g7349, Scf00080.g7364, Scf00082.g7451, Scf00082.g7488, Scf00082.g7513, Scf00086.g7725, Scf00090.g7926, Scf00094.g8135, Scf00095.g8200, Scf00095.g8206, Scf00098.g8392, Scf00099.g8406, Scf00101.g8478, Scf00103.g8616, Scf00104.g8670, Scf00111.g9007, Scf00113.g9134, Scf00117.g9285, Scf00118.g9333, Scf00119.g9405, Scf00120.g9440, Scf00122.g9525, Scf00125.g9686, Scf00129.g9845, Scf00131.g9922,
Scf00131.g9923, Scf00141.g10320, Scf00142.g10353, Scf00151.g10680, Scf00155.g10829, Scf00156.g10854, Scf00156.g10885, Scf00157.g10908, Scf00157.g10909, Scf00168.g11340, Scf00170.g11420, Scf00177.g11597, Scf00179.g11669, Scf00187.g11902, Scf00187.g11911, Scf00187.g11912, Scf00187.g11913, Scf00192.g12057, Scf00193.g12082, Scf00196.g12195, Scf00196.g12201, Scf00196.g12202, Scf00199.g12293, Scf00204.g12464, Scf00204.g12470,
Scf00215.g12827, Scf00223.g13065, Scf00225.g13114, Scf00230.g13266, Scf00241.g13570, Scf00245.g13667, Scf00254.g13902, Scf00255.g13916, Scf00255.g13917, Scf00263.g14099, Scf00266.g14163, Scf00268.g14241, Scf00271.g14303, Scf00280.g14529, Scf00283.g14603, Scf00283.g14613, Scf00290.g14778, Scf00293.g14827, Scf00295.g14890, Scf00295.g14892, Scf00295.g14893, Scf00306.g15130, Scf00313.g15262, Scf00314.g15286, Scf00314.g15287,
Scf00332.g15658, Scf00338.g15787, Scf00339.g15796, Scf00339.g15797, Scf00353.g16105, Scf00355.g16162, Scf00361.g16268, Scf00366.g16353, Scf00366.g16354, Scf00381.g16659, Scf00381.g16660, Scf00396.g16930, Scf00399.g16985, Scf00402.g17049, Scf00409.g17172, Scf00412.g17225, Scf00416.g17289, Scf00417.g17324, Scf00426.g17458, Scf00428.g17495, Scf00438.g17673, Scf00438.g17674, Scf00443.g17771, Scf00458.g18022, Scf00462.g18094,
Scf00478.g18312, Scf00500.g18677, Scf00510.g18821, Scf00513.g18867, Scf00520.g18978, Scf00543.g19256, Scf00543.g19268, Scf00544.g19278, Scf00586.g19796, Scf00605.g20006, Scf00616.g20111, Scf00619.g20139, Scf00620.g20152, Scf00642.g20388, Scf00647.g20431, Scf00660.g20561, Scf00695.g20887, Scf00695.g20888, Scf00709.g21029, Scf00722.g21145, Scf00722.g21148, Scf00740.g21317, Scf00780.g21691, Scf00786.g21756, Scf00816.g21989,
Scf00832.g22100, Scf00832.g22101, Scf00844.g22189, Scf00887.g22495, Scf00921.g22738, Scf00943.g22857, Scf00956.g22946, Scf00963.g22997, Scf01003.g23211, Scf01039.g23411, Scf01097.g23699, Scf01098.g23707, Scf01153.g23967, Scf01153.g23968, Scf01154.g23971, Scf01162.g24007, Scf01189.g24099, Scf01194.g24116, Scf01235.g24256, Scf01331.g24541, Scf01340.g24563, Scf01354.g24600, Scf01403.g24727, Scf01524.g24997, Scf01552.g25048,
Scf01797.g25357, Scf01934.g25499, Scf01945.g25510, Scf02192.g25709, Scf02201.g25712, Scf02355.g25800, Scf02607.g25936, Scf02607.g25937, Scf04392.g26454, Scf04762.g26555, Scf04762.g26556
